Organism: Saccharum spontaneum
Source: MapMan bin assignment (PLAZA 5.0)

Cuticular lipid formation (100):
Sspon.03G0038400-1P, Sspon.06G0004250-2D, Sspon.07G0020370-1A, Sspon.04G0006730-2P, Sspon.04G0017010-4D, Sspon.06G0030430-1C, Sspon.02G0018800-4D, Sspon.07G0020600-1A, Sspon.01G0019830-3C, Sspon.03G0009030-1A, Sspon.07G0002580-2B, Sspon.02G0018800-2P, Sspon.03G0009030-3C, Sspon.02G0015910-1P, Sspon.03G0040650-2D, Sspon.02G0014360-1P, Sspon.02G0015910-3C, Sspon.01G0019190-4D, Sspon.01G0043770-1B, Sspon.06G0004240-2C, Sspon.07G0002580-1A, Sspon.01G0019190-1A, Sspon.04G0017010-1P, Sspon.01G0019830-2B, Sspon.04G0007220-2B,
Sspon.07G0023390-2C, Sspon.04G0008150-1P, Sspon.07G0020600-4D, Sspon.04G0017010-2B, Sspon.02G0018800-1P, Sspon.07G0027630-2D, Sspon.04G0017010-2P, Sspon.03G0030050-1B, Sspon.05G0018000-1T, Sspon.02G0018800-2B, Sspon.03G0040140-1P, Sspon.06G0021990-1B, Sspon.04G0017010-1A, Sspon.04G0006730-1A, Sspon.07G0020600-3C, Sspon.01G0044460-1P, Sspon.04G0007220-3C, Sspon.04G0006730-2B, Sspon.02G0015910-4D, Sspon.05G0012080-1T, Sspon.01G0028440-1P, Sspon.01G0043770-2D, Sspon.02G0015910-2T, Sspon.02G0015910-1A, Sspon.06G0004240-1A,
Sspon.06G0004270-1A, Sspon.05G0018000-2B, Sspon.06G0011410-2D, Sspon.05G0012080-2B, Sspon.06G0004250-1A, Sspon.04G0008150-1A, Sspon.04G0017010-3P, Sspon.02G0018800-1A, Sspon.07G0006430-1A, Sspon.04G0030850-1C, Sspon.06G0011410-1P, Sspon.01G0019190-2B, Sspon.07G0027630-1B, Sspon.03G0038400-1C, Sspon.05G0018000-1A, Sspon.02G0014360-1A, Sspon.01G0028440-3D, Sspon.01G0019830-1A, Sspon.05G0023990-2D, Sspon.03G0009030-2B, Sspon.01G0028440-2B, Sspon.06G0011410-1A, Sspon.02G0015910-2B, Sspon.05G0012080-3D, Sspon.03G0030050-2C,
Sspon.01G0019190-3C, Sspon.02G0018800-3C, Sspon.04G0017010-3C, Sspon.02G0014360-2P, Sspon.04G0007220-1A, Sspon.06G0021990-2C, Sspon.03G0002370-1A, Sspon.01G0028440-1A, Sspon.05G0035370-2D, Sspon.02G0014360-2C, Sspon.02G0014360-3D, Sspon.01G0044460-2C, Sspon.07G0002580-4D, Sspon.01G0044460-3D, Sspon.03G0002370-2B, Sspon.04G0006730-3C, Sspon.03G0009030-4D, Sspon.04G0008150-2B, Sspon.04G0007220-4D, Sspon.04G0006730-1P, Sspon.07G0020600-2B, Sspon.02G0024960-1A, Sspon.04G0017010-4P, Sspon.01G0044460-1B, Sspon.05G0012080-1A

Alkyl-hydrocinnamate biosynthesis (3):
Sspon.06G0014410-1A, Sspon.06G0014410-3D, Sspon.06G0014410-2B

Biosynthesis regulation (6):
Sspon.04G0015490-1A, Sspon.04G0015490-1P, Sspon.04G0015490-2P, Sspon.04G0032840-1C, Sspon.04G0032840-1T, Sspon.04G0032840-2D

Export (9):
Sspon.01G0020140-1A, Sspon.05G0006880-1A, Sspon.05G0006880-2B, Sspon.05G0006880-3C, Sspon.05G0006880-4D, Sspon.06G0002800-1A, Sspon.06G0002800-2B, Sspon.06G0002800-3C, Sspon.07G0015320-3C

Polyester biosynthesis (21):
Sspon.08G0016320-2B, Sspon.02G0000820-1A, Sspon.01G0013370-4D, Sspon.01G0013370-1A, Sspon.01G0013370-3C, Sspon.02G0000820-3D, Sspon.06G0004660-3C, Sspon.06G0004560-4D, Sspon.06G0004660-2B, Sspon.01G0019090-3D, Sspon.04G0008360-2B, Sspon.06G0004560-2B, Sspon.06G0004560-1A, Sspon.08G0016320-3D, Sspon.04G0008360-3C, Sspon.06G0004560-3C, Sspon.01G0019090-2C, Sspon.02G0000820-2B, Sspon.08G0016320-1A, Sspon.01G0019090-1A, Sspon.01G0013370-2B

MapMan bin: Cell wall organisation > cutin and suberin
Identifier: 21.9
Parent bin: Cell wall organisation
Child terms with annotated genes: Cell wall organisation > cutin and suberin > cuticular lipid formation (100); Cell wall organisation > cutin and suberin > alkyl-hydrocinnamate biosynthesis (3); Cell wall organisation > cutin and suberin > biosynthesis regulation (6); Cell wall organisation > cutin and suberin > export (9); Cell wall organisation > cutin and suberin > cutin polyester biosynthesis (21)
